FAD biosynthesis in Endobacter medicaginis

Class: Cofactor biosynthesis. Proteins placed by automatic annotation (unreviewed entries).

Sub-pathway: FAD from FMN
Step 1 of 1: FAD synthase (EC 2.7.7.2); riboflavin kinase (EC 2.7.1.26). Genes: FHR90_001870 (A0A839V0E9)
  FMN + ATP + H(+) = FAD + diphosphate [RHEA:17237]
  riboflavin + ATP = FMN + ADP + H(+) [RHEA:14357]
